Nitrogen metabolism in Polaribacter sp. MED152
Subsystem of Path2Models BMID000000142142, a genome-scale metabolic model of Polaribacter sp. MED152. It holds 6 reactions and 9 genes.
The model assigns no subsystems; reactions are grouped by the KEGG pathway of their KEGG reaction, so a group may be only a fragment of its pathway. Arrows are two-way because the pipeline did not curate directions.

- H(+) + L-glutamine zwitterion + ADP + phosphate <-> NH4(+) + ATP + L-glutamate in the intracellular. L-Glutamate:ammonia ligase (ADP-forming) (EC 6.3.1.2), encoded by MED152_05920 or MED152_05925 or MED152_06390.
- H(+) + 2-oxoglutarate + L-glutamine zwitterion + NADPH <-> NADP(+) + 2 L-glutamate in the intracellular. L-Glutamate:NADP+ oxidoreductase (transaminating) (EC 1.4.1.13), encoded by MED152_05820 or MED152_03775 or MED152_06410 or MED152_08660 or MED152_12394.
- H(+) + NADH(2-) + 2-oxoglutarate + L-glutamine zwitterion <-> NAD(+) + 2 L-glutamate in the intracellular. L-glutamate:NAD+ oxidoreductase (transaminating) (EC 1.4.1.14), encoded by MED152_05820 or MED152_03775 or MED152_06410 or MED152_08660 or MED152_12394.
- H2O + NADP(+) + L-glutamate <-> H(+) + NH4(+) + 2-oxoglutarate + NADPH in the intracellular. L-Glutamate:NADP+ oxidoreductase (deaminating) (EC 1.4.1.13, 1.4.1.2, 1.4.1.3, 1.4.1.4), encoded by MED152_08660 or MED152_03775 or MED152_05820 or MED152_06410.
- H2O + NAD(+) + L-glutamate <-> H(+) + NADH(2-) + NH4(+) + 2-oxoglutarate in the intracellular. L-glutamate:NAD+ oxidoreductase (deaminating) (EC 1.4.1.2, 1.4.1.3, 1.4.1.4), encoded by MED152_08660 or MED152_03775 or MED152_05820 or MED152_06410.
- H(+) + bicarbonate <-> CO(2) + H2O in the intracellular. carbonate hydro-lyase (carbon-dioxide-forming) (EC 1.6.5.4, 4.2.1.1), encoded by MED152_09035.